A KEGG organism pathway
Organism: Tachyglossus aculeatus (Australian echidna) (Eukaryotes > Animals > Mammals > Monotremata)
Derived from the reference map by orthology, which does not show that the pathway is active here.
Only part of this genome's gene assignments is listed here.

## Interactions and regulation (reference wiring, genes placed by orthology)
- IRAK4 binds MYD88 and IRAK1.
- IRAK1 phosphorylates NFKBIA.
- NFKBIA binds REL.
- BTRC/FBXW11 activates NFKBIA by ubiquitination.
- DUOX2/119931781 [DUOX] activates Hydrogen peroxide.
- MAP3K4 activates MAP2K3 by phosphorylation.
- MAP2K3 activates MAPK13 group (MAPK13, MAPK14, MAPK11, MAPK12) by phosphorylation.
- MAPK13 group activates ATF2 by phosphorylation.
- UBE2D1 group (UBE2D1, UBE2D4, UBE2D3, UBE2D2) binds UBE2V2/119931362 [UBE2V] and 119941365 [BIRC2_3].
- UBE2V2/119931362 [UBE2V] binds UBE2N.
- 119941365 [BIRC2_3] binds UBE2N.
- 119941365 [BIRC2_3] binds 119930999 [CASP8] (ubiquitination).
- 119930999 [CASP8] binds FADD.
- MAP3K7 activates MAP2K7 by phosphorylation.
- MAP3K7 binds TAB2.
- MAP2K7 activates MAPK8/MAPK10/MAPK9 by phosphorylation.
- IKBKB activates NFKB1 by phosphorylation.
- FAF1 inhibits NFKB1.

## Genes
- PGLYRP2 (119919438): peptidoglycan recognition protein [K01446]
- PGLYRP1 (119945713): peptidoglycan recognition protein [K01446]
- 119947327: peptidoglycan recognition protein [K01446]
- FADD (119943567): FAS-associated death domain protein [K02373]
- NFKB1 (119947659): nuclear factor NF-kappa-B p105 subunit [K02580]
- BTRC (119938000): F-box and WD-40 domain protein 1/11 [K03362]
- FBXW11 (119950214): F-box and WD-40 domain protein 1/11 [K03362]
- 119930999: caspase-8-like [K04398; EC 3.4.22.61]
- TAB2 (119950003): TAK1-binding protein 2 [K04404]
- MAP3K7 (119940601): mitogen-activated protein kinase kinase kinase 7 [K04427; EC 2.7.11.25]
- MAP3K4 (119922015): mitogen-activated protein kinase kinase kinase 4 [K04428; EC 2.7.11.25]
- MAP2K7 (119919784): mitogen-activated protein kinase kinase 7 [K04431; EC 2.7.12.2]
- MAP2K3 (119941951): mitogen-activated protein kinase kinase 3 [K04432; EC 2.7.12.2]
- MAPK8 (119925914): mitogen-activated protein kinase 8/9/10 (c-Jun N-terminal kinase) [K04440; EC 2.7.11.24]
- MAPK10 (119947643): mitogen-activated protein kinase 8/9/10 (c-Jun N-terminal kinase) [K04440; EC 2.7.11.24]
- MAPK9 (119949288): mitogen-activated protein kinase 8/9/10 (c-Jun N-terminal kinase) [K04440; EC 2.7.11.24]
- MAPK13 (119930896): p38 MAP kinase [K04441; EC 2.7.11.24]
- MAPK14 (119930897): p38 MAP kinase [K04441; EC 2.7.11.24]
- MAPK11 (119937134): p38 MAP kinase [K04441; EC 2.7.11.24]
- MAPK12 (119937152): p38 MAP kinase [K04441; EC 2.7.11.24]
- JUN (119933602): transcription factor AP-1 [K04448]
- ATF2 (119932164): cyclic AMP-dependent transcription factor ATF-2 [K04450]
- MYD88 (119936248): myeloid differentiation primary response protein MyD88 [K04729]
- IRAK1 (119929556): interleukin-1 receptor-associated kinase 1 [K04730; EC 2.7.11.1]
- IRAK4 (119949964): interleukin-1 receptor-associated kinase 4 [K04733; EC 2.7.11.1]
- NFKBIA (119936543): NF-kappa-B inhibitor alpha [K04734]
- UBE2D1 (119925275): ubiquitin-conjugating enzyme E2 D [K06689; EC 2.3.2.23]
- UBE2D4 (119934297): ubiquitin-conjugating enzyme E2 D [K06689; EC 2.3.2.23]
- UBE2D3 (119947593): ubiquitin-conjugating enzyme E2 D [K06689; EC 2.3.2.23]
- UBE2D2 (119949420): ubiquitin-conjugating enzyme E2 D [K06689; EC 2.3.2.23]
- IKBKB (119928394): inhibitor of nuclear factor kappa-B kinase subunit beta [K07209; EC 2.7.11.10]
- REL (119932351): c-Rel proto-oncogene protein [K09254]
- ANK2 (119935859): ankyrin-2 [K09255]
- UBE2N (119936831): ubiquitin-conjugating enzyme E2 N [K10580; EC 2.3.2.23]
- 119931362: ubiquitin-conjugating enzyme E2 variant [K10704]
- UBE2V2 (119945403): ubiquitin-conjugating enzyme E2 variant [K10704]
- DUOX2 (119931778): dual oxidase [K13411; EC 1.6.3.1, 1.11.1.-]
- 119931781: dual oxidase [K13411; EC 1.6.3.1, 1.11.1.-]
- 119941365: baculoviral IAP repeat-containing protein 2/3 [K16060]
- FAF1 (119940148): FAS-associated factor 1 [K20703]

This pathway is Toll and Imd signaling pathway - Tachyglossus aculeatus (Australian echidna).
KEGG pathway tacu04624
Class: Organismal Systems > Immune system

Insects, such as Drosophila, have evolved complex mechanisms to combat microbial infection. TOLL and IMD pathways are responsible for the immune response that functions through the production of antimicrobial peptides (AMPs). The TOLL pathway mainly detects fungi, Gram-positive bacteria and virulence factors (proteases et al.). Activation of the TOLL pathway results in degradation of Cactus and localization of Dorsal and Dif to the nucleus. On the other hand, the IMD pathway responses to Gram-negative bacteria and leads to the activation of Relish. Dorsal, Dif and Relish induce the transcriptional up-regulation of AMPs in the nucleus.
